Glycerophospholipid metabolism - Brevundimonas nasdae
KEGG pathway bnd00564
Organism: Brevundimonas nasdae (Prokaryotes > Bacteria > Alphaproteobacteria > Brevundimonas)
Projected from a reference pathway through KEGG orthologs, so not all of it need apply to this organism.
Class: Metabolism > Lipid metabolism

## Reactions
* Phosphatidate => CDP-diacylglycerol. CTP + Phosphatidate <=> Diphosphate + CDP-diacylglycerol (R01799, EC 2.7.7.41). Catalysed by phosphatidate cytidylyltransferase: KWG56_04760.
* sn-Glycero-3-phosphocholine => sn-Glycerol 3-phosphate + Choline. sn-Glycero-3-phosphocholine + H2O <=> Choline + sn-Glycerol 3-phosphate (R01030, EC 3.1.4.46). Catalysed by glycerophosphoryl diester phosphodiesterase: KWG56_02365, KWG56_02995.
* sn-Glycerol 3-phosphate <=> Glycerone phosphate. sn-Glycerol 3-phosphate + NAD+ <=> Glycerone phosphate + NADH + H+ (R00842, EC 1.1.1.94). Catalysed by glycerol-3-phosphate dehydrogenase (NAD(P)+): KWG56_17210.
* 1-Acyl-sn-glycerol 3-phosphate => Phosphatidate. Phosphatidate + CoA <=> 1-Acyl-sn-glycerol 3-phosphate + Acyl-CoA (R02241, EC 2.3.1.51). Catalysed by 1-acyl-sn-glycerol-3-phosphate acyltransferase: KWG56_03900, KWG56_13205.
* sn-Glycerol 3-phosphate <=> Glycerone phosphate. sn-Glycerol 3-phosphate + NADP+ <=> Glycerone phosphate + NADPH + H+ (R00844, EC 1.1.1.94). Catalysed by glycerol-3-phosphate dehydrogenase (NAD(P)+): KWG56_17210.
* sn-Glycerol 3-phosphate => 1-Acyl-sn-glycerol 3-phosphate. Acyl phosphate + sn-Glycerol 3-phosphate <=> 1-Acyl-sn-glycerol 3-phosphate + Orthophosphate (R12241, EC 2.3.1.275). Catalysed by acyl phosphate:glycerol-3-phosphate acyltransferase: plsY (KWG56_02990).
* sn-Glycero-3-phosphoethanolamine => Ethanolamine + sn-Glycerol 3-phosphate. sn-Glycero-3-phosphoethanolamine + H2O <=> Ethanolamine + sn-Glycerol 3-phosphate (R01470, EC 3.1.4.46). Catalysed by glycerophosphoryl diester phosphodiesterase: KWG56_02365, KWG56_02995.
* 2-Acyl-sn-glycero-3-phosphoethanolamine => Phosphatidylethanolamine. Acyl-[acyl-carrier protein] + 2-Acyl-sn-glycero-3-phosphoethanolamine <=> Acyl-carrier protein + Phosphatidylethanolamine (R04864, EC 2.3.1.40). Catalysed by acyl-[acyl-carrier-protein]-phospholipid O-acyltransferase / long-chain-fatty-acid--[acyl-carrier-protein] ligase: KWG56_06150.
* CDP-diacylglycerol => Phosphatidylglycerophosphate. CDP-diacylglycerol + sn-Glycerol 3-phosphate <=> CMP + Phosphatidylglycerophosphate (R01801, EC 2.7.8.5). Catalysed by CDP-diacylglycerol---glycerol-3-phosphate 3-phosphatidyltransferase: pgsA (KWG56_10120).

## Other genes on the map
* KWG56_12585: alpha/beta hydrolase [K01048; EC 3.1.1.5]
